Organism: Amborella trichopoda
Source: MapMan bin assignment (PLAZA 5.0)

Genes assigned to this bin (2):
- ATR0787G098
- ATR0329G042

MapMan bin: Secondary metabolism > phenolics > flavonoid biosynthesis > chalcones > chalcone synthase activity > chalcone synthase (CHS)
Identifier: 9.2.2.2.1.1
Parent bin: Secondary metabolism > phenolics > flavonoid biosynthesis > chalcones > chalcone synthase activity
